Organism: Chondrus crispus
Source: MapMan bin assignment (Mercator4 X4, Ensembl Plants 39)

Genes assigned to this bin (1):
- CHC_T00008585001 (phosphoribosylformylglycinamidine synthase)

MapMan bin: Nucleotide metabolism > purines > ribonucleotide (RN) anabolism > formylglycinamidine RN synthase
Identifier: 6.1.1.4
Parent bin: Nucleotide metabolism > purines > ribonucleotide (RN) anabolism
